Arginine and proline metabolism - Chromobacterium sp. ATCC 53434
KEGG pathway chro00330
Organism: Chromobacterium sp. ATCC 53434 (Prokaryotes > Bacteria > Betaproteobacteria > Chromobacterium)
Derived from the reference map by orthology, which does not show that the pathway is active here.
Class: Metabolism > Amino acid metabolism

Arginine succinyltransferase pathway, arginine => glutamate (module M00879, complete in this genome)
(1) L-Arginine => N2-Succinyl-L-arginine. Succinyl-CoA + L-Arginine <=> CoA + N2-Succinyl-L-arginine (R00832, EC 2.3.1.109). Catalysed by arginine N-succinyltransferase: astA (CXB49_15025), aruF (CXB49_15030).
(2) N2-Succinyl-L-arginine => N2-Succinyl-L-ornithine. N2-Succinyl-L-arginine + 2 H2O <=> N2-Succinyl-L-ornithine + CO2 + 2 Ammonia (R04189, EC 3.5.3.23). Catalysed by succinylarginine dihydrolase: astB (CXB49_15015).
(3) N2-Succinyl-L-ornithine => N-Succinyl-L-glutamate 5-semialdehyde. N2-Succinyl-L-ornithine + 2-Oxoglutarate <=> N-Succinyl-L-glutamate 5-semialdehyde + L-Glutamate (R04217, EC 2.6.1.81). Catalysed by succinylornithine aminotransferase: CXB49_15035.
(4) N-Succinyl-L-glutamate 5-semialdehyde => N-Succinyl-L-glutamate. N-Succinyl-L-glutamate 5-semialdehyde + NAD+ + H2O <=> N-Succinyl-L-glutamate + NADH + H+ (R05049, EC 1.2.1.71). Catalysed by succinylglutamic semialdehyde dehydrogenase: astD (CXB49_15020).
(5) N-Succinyl-L-glutamate => L-Glutamate. N-Succinyl-L-glutamate + H2O <=> L-Glutamate + Succinate (R00411, EC 3.5.1.96). Catalysed by succinylglutamate desuccinylase: astE (CXB49_07150).

Proline biosynthesis, glutamate => proline (module M00015, complete in this genome)
(1) L-Glutamate => L-Glutamyl 5-phosphate. ATP + L-Glutamate <=> ADP + L-Glutamyl 5-phosphate (R00239, EC 2.7.2.11). Catalysed by glutamate 5-kinase: CXB49_19015.
(2) L-Glutamyl 5-phosphate => L-Glutamate 5-semialdehyde. L-Glutamate 5-semialdehyde + Orthophosphate + NADP+ <=> L-Glutamyl 5-phosphate + NADPH + H+ (R03313, EC 1.2.1.41). Catalysed by glutamate-5-semialdehyde dehydrogenase: CXB49_19395.
(3) L-Glutamate 5-semialdehyde <=> (S)-1-Pyrroline-5-carboxylate. L-Glutamate 5-semialdehyde <=> (S)-1-Pyrroline-5-carboxylate + H2O (R03314). Non-enzymatic.
(4) (S)-1-Pyrroline-5-carboxylate <=> L-Proline. L-Proline + NADP+ <=> (S)-1-Pyrroline-5-carboxylate + NADPH + H+ (R01251, EC 1.5.1.2). Catalysed by pyrroline-5-carboxylate reductase: CXB49_20615.

Proline degradation, proline => glutamate (module M00970, complete in this genome)
(1) L-Proline => (S)-1-Pyrroline-5-carboxylate. L-Proline + Quinone <=> (S)-1-Pyrroline-5-carboxylate + Hydroquinone (R01253, EC 1.5.5.2). Catalysed by RHH-type transcriptional regulator, proline utilization regulon repressor / proline dehydrogenase / delta 1-pyrroline-5-carboxylate dehydrogenase: putA (CXB49_14825).
(2) (S)-1-Pyrroline-5-carboxylate <=> L-Glutamate 5-semialdehyde. L-Glutamate 5-semialdehyde <=> (S)-1-Pyrroline-5-carboxylate + H2O (R03314). Non-enzymatic.
(3) L-Glutamate 5-semialdehyde => L-Glutamate. L-Glutamate 5-semialdehyde + NADP+ + H2O <=> L-Glutamate + NADPH + H+ (R13148, EC 1.2.1.88). Catalysed by RHH-type transcriptional regulator, proline utilization regulon repressor / proline dehydrogenase / delta 1-pyrroline-5-carboxylate dehydrogenase: putA.

Proline metabolism (module M00972, partly present)
(1) L-Ornithine <=> L-Glutamate 5-semialdehyde. L-Ornithine + 2-Oxoglutarate <=> L-Glutamate 5-semialdehyde + L-Glutamate (R00667, EC 2.6.1.13). Catalysed by ornithine--oxo-acid transaminase: CXB49_05180.
(2) L-Glutamate 5-semialdehyde <=> (S)-1-Pyrroline-5-carboxylate. L-Glutamate 5-semialdehyde <=> (S)-1-Pyrroline-5-carboxylate + H2O (R03314). Non-enzymatic.
(3) (S)-1-Pyrroline-5-carboxylate <=> L-Proline. L-Proline + NAD+ <=> (S)-1-Pyrroline-5-carboxylate + NADH + H+ (R01248, EC 1.5.1.2). Catalysed by pyrroline-5-carboxylate reductase: CXB49_20615. Alternatively: Reaction R01251 (CXB49_20615), as in step 4 of module M00015.
(4) L-Proline => (S)-1-Pyrroline-5-carboxylate. Reaction R01253 (putA), as in step 1 of module M00970.

GABA biosynthesis, prokaryotes, putrescine => GABA (module M00136, partly present)
(1) Putrescine => gamma-L-Glutamylputrescine. Reaction R07414. No gene is listed for this step.
(2) gamma-L-Glutamylputrescine => gamma-Glutamyl-gamma-aminobutyraldehyde. gamma-L-Glutamylputrescine + H2O + Oxygen <=> gamma-Glutamyl-gamma-aminobutyraldehyde + Ammonia + Hydrogen peroxide (R07415, EC 1.4.3.-). Catalysed by gamma-glutamylputrescine oxidase: CXB49_15650.
(3) gamma-Glutamyl-gamma-aminobutyraldehyde => 4-(L-gamma-Glutamylamino)butanoate. gamma-Glutamyl-gamma-aminobutyraldehyde + NAD+ + H2O <=> 4-(L-gamma-Glutamylamino)butanoate + NADH + H+ (R07417, EC 1.2.1.99). Catalysed by 4-(gamma-glutamylamino)butanal dehydrogenase: CXB49_08640. Alternatively: gamma-Glutamyl-gamma-aminobutyraldehyde + NADP+ + H2O <=> 4-(L-gamma-Glutamylamino)butanoate + NADPH + H+ (R07418, EC 1.2.1.99). Catalysed by 4-(gamma-glutamylamino)butanal dehydrogenase: CXB49_08640.
(4) 4-(L-gamma-Glutamylamino)butanoate => 4-Aminobutanoate. Reaction R07419. No gene is listed for this step.

Polyamine biosynthesis, arginine => agmatine => putrescine => spermidine (module M00133, partly present)
(1) L-Arginine => Agmatine. L-Arginine <=> Agmatine + CO2 (R00566, EC 4.1.1.19). Catalysed by arginine decarboxylase: CXB49_18095; arginine decarboxylase: CXB49_07155, CXB49_12385.
(2) Agmatine => Putrescine. Reaction R01157. No gene is listed for this step.
(3) New starting compound: S-Adenosyl-L-methionine => S-Adenosylmethioninamine. Reaction R00178. No gene is listed for this step.
(4) S-Adenosylmethioninamine + Putrescine => Spermidine. S-Adenosylmethioninamine + Putrescine <=> 5'-Methylthioadenosine + Spermidine (R01920, EC 2.5.1.16). Catalysed by spermidine synthase: CXB49_18590.

Further reactions
- 4-Guanidinobutanamide => 4-Guanidinobutanoate. 4-Guanidinobutanamide + H2O <=> 4-Guanidinobutanoate + Ammonia (R03180, EC 3.5.1.4). Catalysed by amidase: CXB49_01515, CXB49_04030.
- Agmatine => N-Carbamoylputrescine. Agmatine + H2O <=> N-Carbamoylputrescine + Ammonia (R01416, EC 3.5.3.12). Catalysed by agmatine deiminase: aguA (CXB49_01525), CXB49_15200.
- Putrescine => 4-Aminobutyraldehyde. Putrescine + Pyruvate <=> 4-Aminobutyraldehyde + L-Alanine (R08714, EC 2.6.1.113). Catalysed by putrescine---pyruvate transaminase: CXB49_08670.
- Spermidine => 4-Aminobutyraldehyde. Spermidine + Oxygen + H2O <=> 1,3-Diaminopropane + 4-Aminobutyraldehyde + Hydrogen peroxide (R01914, EC 1.5.99.6). Catalysed by spermidine dehydrogenase: CXB49_06230.
- Spermidine => 4-Aminobutyraldehyde. Spermidine + Acceptor + H2O <=> 1,3-Diaminopropane + 4-Aminobutyraldehyde + Reduced acceptor (R01915, EC 1.5.99.6). Catalysed by spermidine dehydrogenase: CXB49_06230.
- L-Glutamate 5-semialdehyde => L-Glutamate. L-Glutamate 5-semialdehyde + NAD+ + H2O <=> L-Glutamate + NADH + H+ (R00245, EC 1.2.1.88). Catalysed by RHH-type transcriptional regulator, proline utilization regulon repressor / proline dehydrogenase / delta 1-pyrroline-5-carboxylate dehydrogenase: putA.
- (S)-1-Pyrroline-5-carboxylate => L-Glutamate. (S)-1-Pyrroline-5-carboxylate + NAD+ + 2 H2O <=> L-Glutamate + NADH + H+ (R00707, EC 1.2.1.88). Catalysed by RHH-type transcriptional regulator, proline utilization regulon repressor / proline dehydrogenase / delta 1-pyrroline-5-carboxylate dehydrogenase: putA.
- L-1-Pyrroline-3-hydroxy-5-carboxylate => Hydroxyproline. Hydroxyproline + NAD+ <=> L-1-Pyrroline-3-hydroxy-5-carboxylate + NADH + H+ (R03291, EC 1.5.1.2). Catalysed by pyrroline-5-carboxylate reductase: CXB49_20615.
- L-1-Pyrroline-3-hydroxy-5-carboxylate => Hydroxyproline. Hydroxyproline + NADP+ <=> L-1-Pyrroline-3-hydroxy-5-carboxylate + NADPH + H+ (R03293, EC 1.5.1.2). Catalysed by pyrroline-5-carboxylate reductase: CXB49_20615.
- L-4-Hydroxyglutamate semialdehyde => L-erythro-4-Hydroxyglutamate. L-erythro-4-Hydroxyglutamate + NADH + H+ <=> L-4-Hydroxyglutamate semialdehyde + NAD+ + H2O (R05051, EC 1.2.1.88). Catalysed by RHH-type transcriptional regulator, proline utilization regulon repressor / proline dehydrogenase / delta 1-pyrroline-5-carboxylate dehydrogenase: putA.
- L-1-Pyrroline-3-hydroxy-5-carboxylate => L-erythro-4-Hydroxyglutamate. L-1-Pyrroline-3-hydroxy-5-carboxylate + NAD+ + 2 H2O <=> L-erythro-4-Hydroxyglutamate + NADH + H+ (R04444, EC 1.2.1.88). Catalysed by RHH-type transcriptional regulator, proline utilization regulon repressor / proline dehydrogenase / delta 1-pyrroline-5-carboxylate dehydrogenase: putA.
- L-1-Pyrroline-3-hydroxy-5-carboxylate => L-erythro-4-Hydroxyglutamate. L-1-Pyrroline-3-hydroxy-5-carboxylate + NADP+ + 2 H2O <=> L-erythro-4-Hydroxyglutamate + NADPH + H+ (R04445, EC 1.2.1.88). Catalysed by RHH-type transcriptional regulator, proline utilization regulon repressor / proline dehydrogenase / delta 1-pyrroline-5-carboxylate dehydrogenase: putA.

Modules complete in this genome
- Proline biosynthesis, glutamate => proline (M00015)
- Arginine succinyltransferase pathway, arginine => glutamate (M00879)
- Proline degradation, proline => glutamate (M00970)
